D-alanine biosynthesis in Vibrio aerogenes CECT 7868

Class: Amino-acid biosynthesis. Proteins placed by automatic annotation (unreviewed entries).

Sub-pathway: D-alanine from L-alanine
Step 1 of 1: alanine racemase (EC 5.1.1.1). Genes: alr (VA7868_03989, A0A1M6CCJ8)
  L-alanine = D-alanine [RHEA:20249]
